# Type I diabetes mellitus - Lipotes vexillifer (Yangtze River dolphin)
KEGG pathway lve04940
Organism: Lipotes vexillifer (Yangtze River dolphin) (Eukaryotes > Animals > Mammals > Artiodactyla)
Derived from the reference map by orthology, which does not show that the pathway is active here.
Class: Human Diseases > Endocrine and metabolic disease

Interactions and regulation (reference wiring, genes placed by orthology):
- Key: -> activation, -| inhibition, => induced expression, =| repressed expression, --- binding, -+- dissociation, ..> indirect effect, -/- lost interaction, ... state change.
- CD80/CD86 -> CD28
- FASLG -> FAS

Genes:
- CPE (103090381): carboxypeptidase E [K01294; EC 3.4.17.10]
- GZMB (103087729): granzyme B [K01353; EC 3.4.21.79]
- 103088275: LOW QUALITY PROTEIN: mast cell protease 3-like [K01353; EC 3.4.21.79]
- GAD1 (103075027): glutamate decarboxylase 1 isoform X1 [K01580; EC 4.1.1.15]
- GAD2 (103086675): glutamate decarboxylase 2 [K01580; EC 4.1.1.15]
- TNF (103083231): tumor necrosis factor [K03156]
- HSPD1 (103073897): 60 kDa heat shock protein, mitochondrial [K04077; EC 5.6.1.7]
- 103078520: 60 kDa heat shock protein, mitochondrial-like [K04077; EC 5.6.1.7]
- IL1A (103090247): interleukin-1 alpha [K04383]
- FASLG (103073066): tumor necrosis factor ligand superfamily member 6 [K04389]
- FAS (103080104): tumor necrosis factor receptor superfamily member 6 [K04390]
- IL1B (103090784): interleukin-1 beta [K04519]
- INS (103085742): insulin [K04526]
- IFNG (103085542): interferon gamma [K04687]
- IL12A (103079299): LOW QUALITY PROTEIN: interleukin-12 subunit alpha [K05406]
- CD80 (103085940): T-lymphocyte activation antigen CD80 isoform X1 [K05412]
- CD86 (103068685): T-lymphocyte activation antigen CD86 isoform X1 [K05413]
- IL12B (103083704): interleukin-12 subunit beta [K05425]
- IL2 (103071508): interleukin-2 [K05429]
- LTA (103083505): lymphotoxin-alpha [K05468]
- CD28 (103071468): T-cell-specific surface glycoprotein CD28 [K06470]
- 103076235: MHC class I antigen [K06751]
- 103083060: MHC class I antigen [K06751]
- 103085165: MHC class I antigen [K06751]
- 103086977: MHC class I antigen [K06751]
- 103083691: MHC class II antigen [K06752]
- 103085172: MHC class II antigen [K06752]
- 103085441: MHC class II antigen [K06752]
- 103086000: MHC class II antigen [K06752]
- 103086796: MHC class II antigen [K06752]
- 103087297: MHC class II antigen [K06752]
- 103087452: MHC class II antigen [K06752]
- 103087567: MHC class II antigen [K06752]
- PTPRN (103071870): receptor-type tyrosine-protein phosphatase-like N isoform X1 [K07817; EC 3.1.3.48]
- PTPRN2 (103082789): receptor-type tyrosine-protein phosphatase N2 [K07817; EC 3.1.3.48]
- PRF1 (103076813): perforin-1 [K07818]
- ICA1 (103069049): islet cell auto antigen 1 [K19863]
